# LOC101488699 targets

Organism: Cicer arietinum
Source: PlantRegMap
Method: promoter scan with the factor's binding motif, no further support

Genes with the motif in their promoter (760):
atpA, LOC101488246, LOC101488360, LOC101488363, LOC101488371, LOC101488406, LOC101488414, LOC101488624, LOC101488674, LOC101488752, LOC101488755, LOC101488757, LOC101488774, LOC101488789, LOC101488834, LOC101488843, LOC101488883, LOC101488895, LOC101488906, LOC101488912, LOC101488924, LOC101488933, LOC101488964, LOC101488984, LOC101488997,
LOC101489002, LOC101489089, LOC101489193, LOC101489321, LOC101489358, LOC101489379, LOC101489389, LOC101489433, LOC101489434, LOC101489525, LOC101489611, LOC101489718, LOC101489739, LOC101489756, LOC101489833, LOC101489869, LOC101489958, LOC101489990, LOC101490075, LOC101490083, LOC101490151, LOC101490205, LOC101490231, LOC101490239, LOC101490254,
LOC101490300, LOC101490399, LOC101490474, LOC101490535, LOC101490547, LOC101490583, LOC101490638, LOC101490652, LOC101490717, LOC101490761, LOC101490762, LOC101490770, LOC101490819, LOC101490824, LOC101490861, LOC101490874, LOC101490941, LOC101490955, LOC101490960, LOC101490966, LOC101491095, LOC101491099, LOC101491102, LOC101491260, LOC101491336,
LOC101491413, LOC101491422, LOC101491450, LOC101491459, LOC101491461, LOC101491462, LOC101491477, LOC101491528, LOC101491548, LOC101491556, LOC101491557, LOC101491576, LOC101491626, LOC101491698, LOC101491712, LOC101491742, LOC101491756, LOC101491782, LOC101491867, LOC101491870, LOC101491885, LOC101492031, LOC101492090, LOC101492130, LOC101492221,
LOC101492273, LOC101492295, LOC101492373, LOC101492383, LOC101492406, LOC101492422, LOC101492433, LOC101492447, LOC101492487, LOC101492528, LOC101492595, LOC101492662, LOC101492666, LOC101492671, LOC101492679, LOC101492710, LOC101492788, LOC101492821, LOC101492851, LOC101492887, LOC101492903, LOC101492914, LOC101492935, LOC101493023, LOC101493133,
LOC101493136, LOC101493160, LOC101493213, LOC101493240, LOC101493267, LOC101493273, LOC101493317, LOC101493318, LOC101493376, LOC101493386, LOC101493413, LOC101493421, LOC101493436, LOC101493562, LOC101493597, LOC101493632, LOC101493711, LOC101493767, LOC101493796, LOC101494003, LOC101494024, LOC101494083, LOC101494126, LOC101494179, LOC101494181,
LOC101494189, LOC101494196, LOC101494219, LOC101494241, LOC101494250, LOC101494306, LOC101494382, LOC101494396, LOC101494411, LOC101494459, LOC101494493, LOC101494561, LOC101494565, LOC101494618, LOC101494623, LOC101494627, LOC101494634, LOC101494647, LOC101494656, LOC101494679, LOC101494696, LOC101494889, LOC101494922, LOC101494924, LOC101494933,
LOC101495001, LOC101495036, LOC101495140, LOC101495169, LOC101495178, LOC101495208, LOC101495211, LOC101495251, LOC101495285, LOC101495378, LOC101495416, LOC101495440, LOC101495541, LOC101495571, LOC101495619, LOC101495673, LOC101495721, LOC101495792, LOC101495842, LOC101495932, LOC101496013, LOC101496082, LOC101496110, LOC101496228, LOC101496240,
LOC101496250, LOC101496258, LOC101496262, LOC101496292, LOC101496458, LOC101496481, LOC101496529, LOC101496556, LOC101496568, LOC101496631, LOC101496639, LOC101496688, LOC101496769, LOC101496810, LOC101496857, LOC101496915, LOC101496933, LOC101496953, LOC101496996, LOC101497004, LOC101497063, LOC101497176, LOC101497178, LOC101497194, LOC101497221,
LOC101497243, LOC101497256, LOC101497304, LOC101497336, LOC101497378, LOC101497397, LOC101497414, LOC101497473, LOC101497477, LOC101497518, LOC101497581, LOC101497637, LOC101497640, LOC101497641, LOC101497665, LOC101497666, LOC101497700, LOC101497728, LOC101497731, LOC101497743, LOC101497779, LOC101497780, LOC101497855, LOC101497860, LOC101497864,
LOC101497888, LOC101497955, LOC101497959, LOC101497967, LOC101498013, LOC101498015, LOC101498035, LOC101498102, LOC101498120, LOC101498147, LOC101498156, LOC101498178, LOC101498184, LOC101498190, LOC101498211, LOC101498248, LOC101498307, LOC101498342, LOC101498359, LOC101498364, LOC101498377, LOC101498403, LOC101498424, LOC101498489, LOC101498507,
LOC101498630, LOC101498673, LOC101498706, LOC101498721, LOC101498791, LOC101498831, LOC101498904, LOC101498908, LOC101498952, LOC101498957, LOC101498967, LOC101498980, LOC101499163, LOC101499187, LOC101499204, LOC101499212, LOC101499222, LOC101499271, LOC101499308, LOC101499385, LOC101499485, LOC101499582, LOC101499613, LOC101499624, LOC101499717,
LOC101499729, LOC101499761, LOC101499867, LOC101499877, LOC101499899, LOC101499900, LOC101499912, LOC101499924, LOC101499932, LOC101499980, LOC101500054, LOC101500067, LOC101500124, LOC101500130, LOC101500179, LOC101500197, LOC101500238, LOC101500272, LOC101500525, LOC101500721, LOC101500813, LOC101500827, LOC101500884, LOC101500897, LOC101500910,
LOC101500917, LOC101500954, LOC101500986, LOC101500995, LOC101501063, LOC101501079, LOC101501102, LOC101501119, LOC101501139, LOC101501147, LOC101501157, LOC101501207, LOC101501229, LOC101501235, LOC101501263, LOC101501293, LOC101501357, LOC101501461, LOC101501479, LOC101501483, LOC101501514, LOC101501554, LOC101501699, LOC101501704, LOC101501719,
LOC101501780, LOC101501970, LOC101502002, LOC101502117, LOC101502121, LOC101502366, LOC101502441, LOC101502471, LOC101502483, LOC101502544, LOC101502588, LOC101502617, LOC101502640, LOC101502680, LOC101502682, LOC101502785, LOC101502799, LOC101502831, LOC101502866, LOC101502892, LOC101502903, LOC101502906, LOC101502908, LOC101502916, LOC101503027,
LOC101503076, LOC101503089, LOC101503113, LOC101503131, LOC101503211, LOC101503242, LOC101503248, LOC101503340, LOC101503342, LOC101503359, LOC101503374, LOC101503379, LOC101503404, LOC101503502, LOC101503547, LOC101503644, LOC101503692, LOC101503720, LOC101503743, LOC101503800, LOC101503881, LOC101503895, LOC101503899, LOC101503912, LOC101503953,
LOC101503965, LOC101503998, LOC101504093, LOC101504113, LOC101504171, LOC101504196, LOC101504199, LOC101504226, LOC101504298, LOC101504361, LOC101504370, LOC101504384, LOC101504402, LOC101504417, LOC101504483, LOC101504540, LOC101504660, LOC101504678, LOC101504701, LOC101504741, LOC101504764, LOC101504810, LOC101504811, LOC101505031, LOC101505038,
LOC101505071, LOC101505085, LOC101505096, LOC101505114, LOC101505121, LOC101505140, LOC101505168, LOC101505169, LOC101505174, LOC101505223, LOC101505234, LOC101505272, LOC101505299, LOC101505336, LOC101505502, LOC101505555, LOC101505612, LOC101505653, LOC101505668, LOC101505686, LOC101505728, LOC101505770, LOC101505774, LOC101505852, LOC101505865,
LOC101505881, LOC101505890, LOC101505904, LOC101505907, LOC101505938, LOC101505948, LOC101505951, LOC101505984, LOC101506064, LOC101506149, LOC101506151, LOC101506211, LOC101506271, LOC101506286, LOC101506324, LOC101506334, LOC101506376, LOC101506384, LOC101506393, LOC101506470, LOC101506497, LOC101506498, LOC101506531, LOC101506535, LOC101506627,
LOC101506642, LOC101506690, LOC101506710, LOC101506732, LOC101506752, LOC101506844, LOC101506866, LOC101506916, LOC101506961, LOC101506962, LOC101506984, LOC101506990, LOC101507020, LOC101507035, LOC101507083, LOC101507179, LOC101507277, LOC101507291, LOC101507304, LOC101507314, LOC101507324, LOC101507390, LOC101507460, LOC101507514, LOC101507556,
LOC101507589, LOC101507593, LOC101507668, LOC101507694, LOC101507712, LOC101507794, LOC101507855, LOC101507869, LOC101507965, LOC101508074, LOC101508086, LOC101508099, LOC101508108, LOC101508124, LOC101508188, LOC101508240, LOC101508250, LOC101508362, LOC101508397, LOC101508555, LOC101508578, LOC101508720, LOC101508722, LOC101508928, LOC101508950,
LOC101508968, LOC101509007, LOC101509012, LOC101509115, LOC101509118, LOC101509122, LOC101509156, LOC101509171, LOC101509173, LOC101509221, LOC101509281, LOC101509298, LOC101509354, LOC101509370, LOC101509406, LOC101509514, LOC101509537, LOC101509558, LOC101509739, LOC101509749, LOC101509756, LOC101509773, LOC101509833, LOC101509906, LOC101509939,
LOC101509984, LOC101509994, LOC101510083, LOC101510092, LOC101510139, LOC101510143, LOC101510158, LOC101510279, LOC101510299, LOC101510325, LOC101510328, LOC101510340, LOC101510343, LOC101510353, LOC101510369, LOC101510373, LOC101510402, LOC101510410, LOC101510435, LOC101510461, LOC101510510, LOC101510554, LOC101510591, LOC101510600, LOC101510643,
LOC101510704, LOC101510794, LOC101510834, LOC101510835, LOC101510838, LOC101510858, LOC101510873, LOC101510919, LOC101510953, LOC101510957, LOC101511024, LOC101511036, LOC101511118, LOC101511150, LOC101511226, LOC101511247, LOC101511272, LOC101511338, LOC101511416, LOC101511419, LOC101511479, LOC101511486, LOC101511551, LOC101511641, LOC101511675,
LOC101511721, LOC101511766, LOC101511808, LOC101511868, LOC101512024, LOC101512052, LOC101512055, LOC101512102, LOC101512150, LOC101512161, LOC101512203, LOC101512207, LOC101512232, LOC101512245, LOC101512247, LOC101512302, LOC101512333, LOC101512336, LOC101512371, LOC101512554, LOC101512562, LOC101512564, LOC101512585, LOC101512597, LOC101512653,
LOC101512672, LOC101512719, LOC101512849, LOC101512874, LOC101512970, LOC101512978, LOC101513003, LOC101513102, LOC101513186, LOC101513196, LOC101513212, LOC101513261, LOC101513280, LOC101513381, LOC101513456, LOC101513464, LOC101513571, LOC101513592, LOC101513604, LOC101513618, LOC101513621, LOC101513665, LOC101513868, LOC101513905, LOC101513918,
LOC101513943, LOC101513962, LOC101513989, LOC101514049, LOC101514065, LOC101514088, LOC101514136, LOC101514139, LOC101514167, LOC101514188, LOC101514229, LOC101514249, LOC101514263, LOC101514288, LOC101514343, LOC101514413, LOC101514423, LOC101514566, LOC101514572, LOC101514575, LOC101514641, LOC101514676, LOC101514705, LOC101514729, LOC101514730,
LOC101514743, LOC101514859, LOC101514911, LOC101514918, LOC101514958, LOC101514976, LOC101515043, LOC101515089, LOC101515120, LOC101515180, LOC101515204, LOC101515229, LOC101515232, LOC101515262, LOC101515295, LOC101515301, LOC101515387, LOC101515421, LOC101515452, LOC101515469, LOC101515491, LOC101515571, LOC101515598, LOC101515651, LOC101515699,
LOC101515715, LOC101515746, LOC101515750, LOC101515769, LOC101515781, LOC105851081, LOC105851089, LOC105851127, LOC105851137, LOC105851178, LOC105851180, LOC105851192, LOC105851483, LOC105851542, LOC105851593, LOC105851596, LOC105851615, LOC105851836, LOC105851839, LOC105851964, LOC105851987, LOC105851991, LOC105852064, LOC105852073, LOC105852099,
LOC105852140, LOC105852166, LOC105852178, LOC105852218, LOC105852275, LOC105852381, LOC105852437, LOC105852505, LOC105852536, LOC105852538, LOC105852539, LOC105852591, LOC105852605, LOC105852692, LOC105852716, LOC105852717, LOC105852761, LOC105852783, LOC105852793, LOC105852805, LOC105852807, LOC105852819, LOC105852842, LOC105852910, LOC105853045,
LOC105853059, LOC105853064, LOC105853104, LOC105853122, LOC105853133, ndhA, TRNAE-UUC, TRNAV-UAC, trnG-GCC, UGT88E8

Product: transcription factor TCP9
